Organism: Brachypodium distachyon
Source: MapMan bin assignment (PLAZA 5.0)

Genes assigned to this bin (5):
- LOC100845662 (replication protein A 70 kDa DNA-binding subunit B)
- LOC100846308 (replication protein A 70 kDa DNA-binding subunit A)
- Bradi1g70028
- LOC100846917 (replication protein A 70 kDa DNA-binding subunit C)
- LOC104583264 (replication protein A 70 kDa DNA-binding subunit C)

MapMan bin: Cell cycle organisation > DNA replication > elongation > single-stranded-DNA binding RPA complex > component RPA1
Identifier: 13.2.3.5.1
Parent bin: Cell cycle organisation > DNA replication > elongation > single-stranded-DNA binding RPA complex
